A KEGG organism pathway
Organism: Chlamydia gallinacea (Prokaryotes > Bacteria > Chlamydiota > Chlamydia)
Projected from a reference pathway through KEGG orthologs, so not all of it need apply to this organism.

[Reactions]
  UDP-N-acetyl-alpha-D-glucosamine => UDP-N-acetyl-3-(1-carboxyvinyl)-D-glucosamine. Phosphoenolpyruvate + UDP-N-acetyl-alpha-D-glucosamine <=> UDP-N-acetyl-3-(1-carboxyvinyl)-D-glucosamine + Orthophosphate (R00660, EC 2.5.1.7). Catalysed by UDP-N-acetylglucosamine 1-carboxyvinyltransferase: M787_002790.
  UDP-N-acetyl-3-(1-carboxyvinyl)-D-glucosamine => UDP-N-acetylmuramate. UDP-N-acetylmuramate + NAD+ <=> UDP-N-acetyl-3-(1-carboxyvinyl)-D-glucosamine + NADH + H+ (R03191, EC 1.3.1.98). Catalysed by UDP-N-acetylmuramate dehydrogenase: M787_000725.
  UDP-N-acetylmuramoyl-L-alanine => UDP-N-acetylmuramoyl-L-alanyl-D-glutamate. ATP + UDP-N-acetylmuramoyl-L-alanine + D-Glutamate <=> ADP + Orthophosphate + UDP-N-acetylmuramoyl-L-alanyl-D-glutamate (R02783, EC 6.3.2.9). Catalysed by UDP-N-acetylmuramoylalanine--D-glutamate ligase: M787_001140.
  UDP-N-acetylmuramoyl-L-alanyl-gamma-D-glutamyl-L-lysine + D-Alanyl-D-alanine => UDPMurNAc(oyl-L-Ala-D-gamma-Glu-L-Lys-D-Ala-D-Ala). ATP + UDP-N-acetylmuramoyl-L-alanyl-gamma-D-glutamyl-L-lysine + D-Alanyl-D-alanine <=> ADP + Orthophosphate + UDPMurNAc(oyl-L-Ala-D-gamma-Glu-L-Lys-D-Ala-D-Ala) (R04573, EC 6.3.2.10). Catalysed by UDP-N-acetylmuramoyl-tripeptide--D-alanyl-D-alanine ligase: M787_001150.
  UDPMurNAc(oyl-L-Ala-D-gamma-Glu-L-Lys-D-Ala-D-Ala) + di-trans,poly-cis-Undecaprenyl phosphate => MurAc(oyl-L-Ala-D-gamma-Glu-L-Lys-D-Ala-D-Ala)-diphospho-undecaprenol. UDPMurNAc(oyl-L-Ala-D-gamma-Glu-L-Lys-D-Ala-D-Ala) + di-trans,poly-cis-Undecaprenyl phosphate <=> UMP + MurAc(oyl-L-Ala-D-gamma-Glu-L-Lys-D-Ala-D-Ala)-diphospho-undecaprenol (R05629, EC 2.7.8.13). Catalysed by phospho-N-acetylmuramoyl-pentapeptide-transferase: M787_001145.
  MurAc(oyl-L-Ala-D-gamma-Glu-L-Lys-D-Ala-D-Ala)-diphospho-undecaprenol => Undecaprenyl-diphospho-N-acetylmuramoyl-(N-acetylglucosamine)-L-alanyl-gamma-D-glutamyl-L-lysyl-D-alanyl-D-alanine. MurAc(oyl-L-Ala-D-gamma-Glu-L-Lys-D-Ala-D-Ala)-diphospho-undecaprenol + UDP-N-acetyl-alpha-D-glucosamine <=> Undecaprenyl-diphospho-N-acetylmuramoyl-(N-acetylglucosamine)-L-alanyl-gamma-D-glutamyl-L-lysyl-D-alanyl-D-alanine + UDP (R05662, EC 2.4.1.227). Catalysed by UDP-N-acetylglucosamine--N-acetylmuramyl-(pentapeptide) pyrophosphoryl-undecaprenol N-acetylglucosamine transferase: M787_001125.
  UDP-N-acetylmuramoyl-L-alanyl-D-glutamate => UDP-N-acetylmuramoyl-L-alanyl-gamma-D-glutamyl-meso-2,6-diaminopimelate. ATP + UDP-N-acetylmuramoyl-L-alanyl-D-glutamate + meso-2,6-Diaminoheptanedioate <=> ADP + Orthophosphate + UDP-N-acetylmuramoyl-L-alanyl-gamma-D-glutamyl-meso-2,6-diaminopimelate (R02788, EC 6.3.2.13). Catalysed by UDP-N-acetylmuramoyl-L-alanyl-D-glutamate--2,6-diaminopimelate ligase: M787_003660.
  UDP-N-acetylmuramoyl-L-alanyl-gamma-D-glutamyl-meso-2,6-diaminopimelate + D-Alanyl-D-alanine => UDP-N-acetylmuramoyl-L-alanyl-D-glutamyl-6-carboxy-L-lysyl-D-alanyl-D-alanine. ATP + UDP-N-acetylmuramoyl-L-alanyl-gamma-D-glutamyl-meso-2,6-diaminopimelate + D-Alanyl-D-alanine <=> ADP + Orthophosphate + UDP-N-acetylmuramoyl-L-alanyl-D-glutamyl-6-carboxy-L-lysyl-D-alanyl-D-alanine (R04617, EC 6.3.2.10). Catalysed by UDP-N-acetylmuramoyl-tripeptide--D-alanyl-D-alanine ligase: M787_001150.
  UDP-N-acetylmuramoyl-L-alanyl-D-glutamyl-6-carboxy-L-lysyl-D-alanyl-D-alanine + di-trans,poly-cis-Undecaprenyl phosphate => Undecaprenyl-diphospho-N-acetylmuramoyl-L-alanyl-D-glutamyl-meso-2,6-diaminopimeloyl-D-alanyl-D-alanine. UDP-N-acetylmuramoyl-L-alanyl-D-glutamyl-6-carboxy-L-lysyl-D-alanyl-D-alanine + di-trans,poly-cis-Undecaprenyl phosphate <=> UMP + Undecaprenyl-diphospho-N-acetylmuramoyl-L-alanyl-D-glutamyl-meso-2,6-diaminopimeloyl-D-alanyl-D-alanine (R05630, EC 2.7.8.13). Catalysed by phospho-N-acetylmuramoyl-pentapeptide-transferase: M787_001145.
  Undecaprenyl-diphospho-N-acetylmuramoyl-L-alanyl-D-glutamyl-meso-2,6-diaminopimeloyl-D-alanyl-D-alanine => Undecaprenyl-diphospho-N-acetylmuramoyl-(N-acetylglucosamine)-L-alanyl-D-glutamyl-meso-2,6-diaminopimeloyl-D-alanyl-D-alanine. Undecaprenyl-diphospho-N-acetylmuramoyl-L-alanyl-D-glutamyl-meso-2,6-diaminopimeloyl-D-alanyl-D-alanine + UDP-N-acetyl-alpha-D-glucosamine <=> Undecaprenyl-diphospho-N-acetylmuramoyl-(N-acetylglucosamine)-L-alanyl-D-glutamyl-meso-2,6-diaminopimeloyl-D-alanyl-D-alanine + UDP (R05032, EC 2.4.1.227). Catalysed by UDP-N-acetylglucosamine--N-acetylmuramyl-(pentapeptide) pyrophosphoryl-undecaprenol N-acetylglucosamine transferase: M787_001125.
  UDP-N-acetyl-3-(1-carboxyvinyl)-D-glucosamine => UDP-N-acetylmuramate. UDP-N-acetylmuramate + NADP+ <=> UDP-N-acetyl-3-(1-carboxyvinyl)-D-glucosamine + NADPH + H+ (R03192, EC 1.3.1.98). Catalysed by UDP-N-acetylmuramate dehydrogenase: M787_000725.
  D-Alanine <=> D-Alanyl-D-alanine. ATP + 2 D-Alanine <=> ADP + Orthophosphate + D-Alanyl-D-alanine (R01150, EC 6.3.2.4). Catalysed by D-alanine-D-alanine ligase: M787_001120.
  trans,trans-Farnesyl diphosphate => di-trans,poly-cis-Undecaprenyl diphosphate. trans,trans-Farnesyl diphosphate + 8 Isopentenyl diphosphate <=> di-trans,poly-cis-Undecaprenyl diphosphate + 8 Diphosphate (R06447, EC 2.5.1.31). Catalysed by undecaprenyl diphosphate synthase: M787_002815.

[Other genes on the map]
  M787_001130: cell division protein FtsW [K03588; EC 2.4.99.28]
  M787_001335: rod shape-determining protein RodA [K05837; EC 2.4.99.28]
  M787_003655: penicillin-binding protein [K03587; EC 3.4.16.4]
  M787_002265: D-alanyl-D-alanine carboxypeptidase [K07258; EC 3.4.16.4]

Name of this pathway: Peptidoglycan biosynthesis - Chlamydia gallinacea
KEGG pathway cgz00550
Class: Metabolism > Glycan biosynthesis and metabolism
